A KEGG organism pathway
Organism: Acetobacter pasteurianus IFO 3283-07 (Prokaryotes > Bacteria > Alphaproteobacteria > Acetobacter)
The steps and any description are KEGG's general ones. This genome's genes are matched to them by orthology.

Reactions:
- Primary alcohol <=> Aldehyde. Primary alcohol + NAD+ <=> Aldehyde + NADH + H+ (R00623, EC 1.1.1.1). Catalysed by S-(hydroxymethyl)glutathione dehydrogenase / alcohol dehydrogenase: APA07_12700; alcohol dehydrogenase, propanol-preferring: APA07_00250, APA07_08590.
- Aldehyde <=> Fatty acid. Aldehyde + NAD+ + H2O <=> Fatty acid + NADH + H+ (R00631, EC 1.2.1.3). Catalysed by aldehyde dehydrogenase (NAD+): APA07_20430.

Compounds on the reference map, across all species:
CoA; Acetyl-CoA; Aldehyde; Butanoyl-CoA; Palmitoyl-CoA; Fatty acid; Primary alcohol; Acyl-carrier protein; Hexadecanoic acid; Acetoacetyl-CoA; Reduced rubredoxin; Oxidized rubredoxin; Glutarate; Hexadecanal; Glutaryl-CoA; Long-chain fatty acid; 1-Hexadecanol; Crotonoyl-CoA; (S)-3-Hydroxybutanoyl-CoA; Alkane; Lauroyl-CoA; Octanoyl-CoA; Tetradecanoyl-CoA; L-Palmitoylcarnitine; 2-trans-Dodecenoyl-CoA; omega-Hydroxy fatty acid; (R)-3-Hydroxybutanoyl-CoA; alpha-Hydroxy fatty acid; (S)-3-Hydroxyhexadecanoyl-CoA; 3-Oxopalmitoyl-CoA; (S)-3-Hydroxytetradecanoyl-CoA; 3-Oxotetradecanoyl-CoA; (S)-3-Hydroxydodecanoyl-CoA; 3-Oxododecanoyl-CoA; (S)-Hydroxydecanoyl-CoA; 3-Oxodecanoyl-CoA; (S)-3-Hydroxyoctanoyl-CoA; 3-Oxooctanoyl-CoA; (S)-Hydroxyhexanoyl-CoA; 3-Oxohexanoyl-CoA; Hexanoyl-CoA; trans-Hex-2-enoyl-CoA; trans-Hexadec-2-enoyl-CoA; trans-Tetradec-2-enoyl-CoA; Decanoyl-CoA; trans-Dec-2-enoyl-CoA; trans-Oct-2-enoyl-CoA; trans,cis-Lauro-2,6-dienoyl-CoA; cis,cis-3,6-Dodecadienoyl-CoA; Long-chain acyl-[acyl-carrier protein]

This pathway is Fatty acid degradation - Acetobacter pasteurianus IFO 3283-07.
KEGG pathway apu00071
Class: Metabolism > Lipid metabolism

Related pathways:
- Citrate cycle (TCA cycle); Fatty acid biosynthesis; Glycerolipid metabolism; Glyoxylate and dicarboxylate metabolism; Butanoate metabolism
